A KEGG organism pathway
Organism: Brevundimonas naejangsanensis (Prokaryotes > Bacteria > Alphaproteobacteria > Brevundimonas)
Projected from a reference pathway through KEGG orthologs, so not all of it need apply to this organism.

Interactions and regulation (reference wiring, genes placed by orthology):
Orthophosphate is linked to DA69_08530 [phoR] (relation type not given).
DA69_08530 [phoR] activates DA69_08505 [phoB] by phosphorylation.
Potassium cation is linked to DA69_01780 [envZ] (relation type not given).
DA69_01780 [envZ] activates DA69_01785 [ompR] by phosphorylation.
L-Noradrenaline/L-Adrenaline activates DA69_02370 [qseC].
DA69_02370 [qseC] activates DA69_02365 [qseB] by phosphorylation.
DA69_02365 [qseB] induces expression of DA69_07020 [fliC]/DA69_07030 [fliC] and DA69_00400 [motA].
Potassium cation activates DA69_02895 [kdpD].
DA69_02895 [kdpD] activates DA69_02900 [kdpE] by phosphorylation.
DA69_02900 [kdpE] induces expression of DA69_02875 [kdpA], DA69_02880 [kdpB] and DA69_02890 [kdpC].
DA69_11745 [glnD] activates DA69_04970 [glnB].
Nitrogen is linked to DA69_05900 [ntrY] (relation type not given).
DA69_05900 [ntrY] activates DA69_05895 [ntrX] by phosphorylation.
L-Noradrenaline/L-Adrenaline is linked to DA69_02370 [qseC] (relation type not given).
DA69_11380 [chvG] activates DA69_11375 [chvI] by phosphorylation.
The complex of DA69_00645 [cheA] + DA69_10955 [mcp] group (DA69_10955 [mcp], DA69_00630 [mcp], DA69_09050 [mcp], DA69_09245 [mcp]) + DA69_00650 [cheW] activates DA69_00640 [cheY] group (DA69_00640 [cheY], DA69_00665 [cheY], DA69_11660 [cheY], DA69_08815 [cheY]) and DA69_00660 [cheB]/DA69_06185 [cheB] by phosphorylation.
DA69_00660 [cheB]/DA69_06185 [cheB] inhibits DA69_10955 [mcp] group by demethylation.
DA69_00655 [cheR]/DA69_06180 [cheR]/DA69_11655 [cheR] activates DA69_10955 [mcp] group by methylation.
DA69_09300 [divJ] activates DA69_02685 [pleD] and DA69_02680 [divK] by phosphorylation.
DA69_02680 [divK] activates DA69_09665 [pleC].
DA69_02680 [divK] indirectly inhibits DA69_09395 [cckA].
DA69_09395 [cckA] activates DA69_11665 [chpT] by phosphorylation.
DA69_11665 [chpT] inhibits DA69_10435 [cpdR] by phosphorylation.
DA69_11665 [chpT] activates DA69_09265 [ctrA] by phosphorylation.
DA69_09665 [pleC] activates DA69_02685 [pleD] by phosphorylation.
DA69_02685 [pleD] is linked to 3',5'-Cyclic diGMP (relation type not given).
Oxygen is linked to DA69_00620 [fixL] (relation type not given).
DA69_00620 [fixL] activates fixJ by phosphorylation.
fixJ induces expression of DA69_05605 [fixK].
DA69_08135 [regB]/DA69_12840 [regB] activates DA69_08130 [regA]/DA69_12845 [regA] by phosphorylation.
DA69_08130 [regA]/DA69_12845 [regA] induces expression of DA69_10830 [CYC]/DA69_02610 [CYC], DA69_07210 [UQCRFS1], DA69_07205 [fbcH], DA69_07200 [CYC1]/DA69_07205 [fbcH], DA69_07720 [cydA], DA69_07715 [cydB] and DA69_07710 [cydX].

Genes:
DA69_08530: ATPase [K07636; EC 2.7.13.3]
DA69_08505: phosphate regulon transcriptional regulatory protein PhoB [K07657]
DA69_08050: alkaline phosphatase [K01113; EC 3.1.3.1]
DA69_02915: alkaline phosphatase [K01113; EC 3.1.3.1]
DA69_04055: hypothetical protein [K01113; EC 3.1.3.1]
DA69_13900: phosphate ABC transporter substrate-binding protein [K02040]
DA69_08055: phosphatidic acid phosphatase [K09474; EC 3.1.3.2]
DA69_13860: PA-phosphatase [K09474; EC 3.1.3.2]
DA69_01780: two-component sensor histidine kinase [K07638; EC 2.7.13.3]
DA69_01785: DNA-binding response regulator [K07659]
DA69_09710: serine protease [K04771; EC 3.4.21.107]
DA69_13540: endopeptidase [K04771; EC 3.4.21.107]
DA69_02370: two-component sensor histidine kinase [K07645; EC 2.7.13.3]
DA69_02365: DNA-binding response regulator [K07666]
DA69_07020: flagellin [K02406]
DA69_07030: flagellin [K02406]
DA69_00400: flagellar motor stator protein MotA [K02556]
DA69_02895: histidine kinase [K07646; EC 2.7.13.3]
DA69_02900: DNA-binding response regulator [K07667]
DA69_02875: K+-transporting ATPase subunit A [K01546]
DA69_02880: K+-transporting ATPase subunit B [K01547; EC 7.2.2.6]
DA69_02890: K+-transporting ATPase subunit C [K01548]
DA69_04695: heme A synthase [K02259; EC 1.17.99.9]
DA69_13215: chromosomal replication initiation protein DnaA [K02313]
DA69_13150: hypothetical protein [K14205; EC 2.3.2.3]
DA69_11380: histidine kinase [K14980; EC 2.7.13.3]
DA69_11375: DNA-binding response regulator [K14981]
DA69_05860: D-alanyl-D-alanine carboxypeptidase [K07260; EC 3.4.17.14]
DA69_03165: hypothetical protein [K07346]
DA69_08200: hypothetical protein [K07347]
DA69_03175: hypothetical protein [K07347]
DA69_11250: Flp/Fap pilin component [K02651]
DA69_13360: pilus assembly protein [K02651]
DA69_13370: Flp pilus assembly protein CpaB [K02279]
DA69_13375: pilus assembly protein CpaC [K02280]
DA69_13385: pilus assembly protein CpaE [K02282]
DA69_13390: protein kinase [K02283; EC 7.4.2.8]
DA69_13395: secretion protein F [K12510]
DA69_13400: type II secretion system protein [K12511]
DA69_10755: hypothetical protein [K27080]
DA69_11745: bifunctional uridylyltransferase/uridylyl-removing protein [K00990; EC 2.7.7.59]
DA69_04970: transcriptional regulator [K04751]
DA69_04975: type I glutamate--ammonia ligase [K01915; EC 6.3.1.2]
DA69_05900: PAS domain-containing sensor histidine kinase [K13598; EC 2.7.13.3]
DA69_05895: sigma-54-dependent Fis family transcriptional regulator [K13599]
DA69_13965: acetyl-CoA acetyltransferase [K00626; EC 2.3.1.9]
DA69_08300: acetyl-CoA acetyltransferase [K00626; EC 2.3.1.9]
DA69_13500: acetyl-CoA acetyltransferase [K00626; EC 2.3.1.9]
DA69_05990: acetyl-CoA acetyltransferase [K00626; EC 2.3.1.9]
DA69_00185: RNA polymerase sigma-54 factor [K03092]
DA69_00655: chemotaxis protein [K00575; EC 2.1.1.80]
DA69_06180: chemotaxis protein CheR [K00575; EC 2.1.1.80]
DA69_11655: chemotaxis protein CheR [K00575; EC 2.1.1.80]
DA69_10955: chemotaxis protein [K03406]
DA69_00630: chemotaxis protein [K03406]
DA69_09050: chemotaxis protein [K03406]
DA69_09245: chemotaxis protein [K03406]
DA69_00650: chemotaxis protein CheW [K03408]
DA69_00645: chemotaxis protein CheA [K03407; EC 2.7.13.3]
DA69_00640: Fis family transcriptional regulator [K03413]
DA69_00665: hypothetical protein [K03413]
DA69_11660: two-component system response regulator [K03413]
DA69_08815: two-component system response regulator [K03413]
DA69_00660: chemotaxis response regulator protein-glutamate methylesterase [K03412; EC 3.1.1.61, 3.5.1.44]
DA69_06185: chemotaxis protein CheB [K03412; EC 3.1.1.61, 3.5.1.44]
DA69_09665: PAS domain-containing sensor histidine kinase [K07716; EC 2.7.13.3]
DA69_02685: PleD family two-component system response regulator [K02488; EC 2.7.7.65]
DA69_09300: two-component sensor histidine kinase [K11357; EC 2.7.13.3]
DA69_02680: two-component system response regulator [K11443]
DA69_09395: hybrid sensor histidine kinase/response regulator [K13587; EC 2.7.13.3]
DA69_11665: histidine phosphotransferase [K13588]
DA69_09265: DNA-binding response regulator [K13584]
DA69_10435: MFS transporter [K13589]
DA69_00620: PAS domain-containing sensor histidine kinase [K14986; EC 2.7.13.3]
fixJ (DA69_00615): DNA-binding response regulator [K14987]
DA69_05605: hypothetical protein [K15861]
DA69_01855: sigma-54-dependent Fis family transcriptional regulator [K10943]
DA69_08135: histidine kinase [K15011; EC 2.7.13.3]
DA69_12840: two-component sensor histidine kinase [K15011; EC 2.7.13.3]
DA69_08130: two-component system response regulator [K15012]
DA69_12845: two-component system response regulator [K15012]
DA69_07210: ubiquinol-cytochrome c reductase iron-sulfur subunit [K00411; EC 7.1.1.8]
DA69_07200: cytochrome C [K00413]
DA69_07205: ubiquinol cytochrome C oxidoreductase [K00410]
DA69_10830: cytochrome C [K08738]
DA69_02610: cytochrome C [K08738]
DA69_07720: cytochrome d terminal oxidase subunit 1 [K00425; EC 7.1.1.7]
DA69_07715: cytochrome d ubiquinol oxidase subunit II [K00426; EC 7.1.1.7]
DA69_07710: cyd operon protein YbgT [K00424; EC 7.1.1.7]
DA69_05960: type I secretion protein TolC [K12340]
DA69_13790: polysaccharide biosynthesis protein [K01991]
DA69_04820: phosphotyrosine protein phosphatase [K25307; EC 3.1.3.48]
DA69_04520: hypothetical protein [K07165]
DA69_10275: response regulator receiver protein [K20974; EC 2.7.13.3]
DA69_04725: hybrid sensor histidine kinase/response regulator [K20974; EC 2.7.13.3]
DA69_06105: response regulator receiver protein [K20974; EC 2.7.13.3]

This pathway is Two-component system - Brevundimonas naejangsanensis.
KEGG pathway bne02020
Class: Environmental Information Processing > Signal transduction

Two-component signal transduction systems enable bacteria to sense, respond, and adapt to changes in their environment or in their intracellular state. Each two-component system consists of a sensor protein-histidine kinase (HK) and a response regulator (RR). In the prototypical two-component pathway, the sensor HK phosphorylates its own conserved His residue in response to a signal(s) in the environment. Subsequently, the phosphoryl group of HK is transferred onto a specific Asp residue on the RR. The activated RR can then effect changes in cellular physiology, often by regulating gene expression. Two-component pathways thus often enable cells to sense and respond to stimuli by inducing changes in transcription.
